A KEGG organism pathway
Organism: Aliinostoc sp. HNIBRCY26 (Prokaryotes > Bacteria > Cyanobacteriota > Aliinostoc)
Genes are placed on KEGG's reference pathway by orthology. The organism may not use every step.
Only part of this genome's gene assignments is listed here.

Reactions
* Selenate => Adenylyl selenate. ATP + Selenate <=> Diphosphate + Adenylyl selenate (R04929, EC 2.7.7.4). Catalysed by sulfate adenylyltransferase: sat (ACQFX9_28760).

Name of this pathway: Selenocompound metabolism - Aliinostoc sp. HNIBRCY26
KEGG pathway alih00450
Class: Metabolism > Metabolism of other amino acids
